A KEGG organism pathway
Organism: Daucus carota (carrot) (Eukaryotes > Plants > Eudicots > Parsley family)
Derived from the reference map by orthology, which does not show that the pathway is active here.

[Interactions and regulation (reference wiring, genes placed by orthology)]
- 108213025 [MAP2K1] phosphorylates 108219746 [ERK].

[Genes]
- 108193018: putative BPI/LBP family protein At1g04970 [K05399]
- 108220035: putative BPI/LBP family protein At1g04970 [K05399]
- 108194243: rac-like GTP-binding protein ARAC7 [K04392]
- 108196073: rac-like GTP-binding protein 3 [K04392]
- 108198777: rac-like GTP-binding protein RAC13 [K04392]
- 108210382: rac-like GTP-binding protein RHO1 isoform X1 [K04392]
- 108210608: rac-like GTP-binding protein 5 [K04392]
- 108210881: rac-like GTP-binding protein RHO1 [K04392]
- 108216522: rac-like GTP-binding protein 5 isoform X1 [K04392]
- 108217677: rac-like GTP-binding protein RAC2 [K04392]
- 108219594: rac-like GTP-binding protein 5 [K04392]
- 108226586: rac-like GTP-binding protein ARAC1 [K04392]
- 108213025: mitogen-activated protein kinase kinase 6 [K04368; EC 2.7.12.2]
- 108219746: mitogen-activated protein kinase homolog NTF6 [K04371; EC 2.7.11.24]

Name of this pathway: Toll-like receptor signaling pathway - Daucus carota (carrot)
KEGG pathway dcr04620
Class: Organismal Systems > Immune system
